Target: Kars1
Organism: Mus musculus (translated from human by orthology)
Identifier: Q99MN1
Protein name: Lysine--tRNA ligase

Regulation collected from pathway and interaction resources:
1. Mapk3 (Mitogen-activated protein kinase 3) activates Kars1 [PhosphoSite, SIGNOR, iPTMnet; PMID 19524539, 28394346, 29029422]
2. Mapk14 (Mitogen-activated protein kinase 14) acts on Kars1 [PhosphoSite, iPTMnet; PMID 30188867]
3. Myc (Myc proto-oncogene protein) activates Kars1 [SPIKE; PMID 17093053]
4. Sod1 (Superoxide dismutase [Cu-Zn]) inhibits Kars1 [HPRD, SIGNOR; PMID 18715867]
5. Signalling regulators without a cited paper, each acts on Kars1: Atm [SPIKE]
6. Phosphorylation at Ser205 by Mapk3 [SIGNOR; PMID 19524539]
7. Binding partners, no direction known: Aimp2 [DIP, HINT, HPRD, HuRI, IntAct, Lit-BM-17, SPIKE; PMID 21536907, 24212136, 12819782, 15479637, 19584093, 22751010, 23159739, 26074468, 29997244, 30733335, 33961781, 9878398, 16189514, 21900206, 21988832, 25416956, 32296183, 32814053]; Eef1g [HPRD, SPIKE; PMID 16169070]; Eprs1 [HINT, IntAct; PMID 21220307, 22386318, 33961781]; Frs3 [HPRD, SPIKE; PMID 16169070]; Kars1 [DIP, HINT, IntAct, Lit-BM-17; PMID 18272479, 21536907, 24212136, 23159739, 26074468, 30733335, 33784510]; Pafah1b1 [HPRD, SPIKE; PMID 16169070]